sucrose degradation III (sucrose invertase) in Pylaiella littoralis
Subsystem of 16bestgem Pylaiella littoralis, a genome-scale metabolic model of Pylaiella littoralis. It holds 3 reactions and 12 genes.

1. ATP:D-fructose 6-phosphotransferase
   β-D-fructofuranose + ATP → H+ + β-D-fructofuranose 6-phosphate + ADP  (cytosol)
   Genes: (P_littoralis_Contig57_54_1) or (P_littoralis_Contig30_113_1) or (P_littoralis_Contig21_196_1) or (P_littoralis_Contig54_106_1)

2. beta-D-Glucose 6-phosphate ketol-isomerase
   α-D-glucose 6-phosphate ⇌ β-D-fructofuranose 6-phosphate  (cytosol)
   Genes: (P_littoralis_Contig174_29_6) or (P_littoralis_Contig515_18_7) or (P_littoralis_Contig512_3_1) or (P_littoralis_Contig512_3_1 and P_littoralis_Contig515_18_7) or (P_littoralis_Contig605_1_3 and P_littoralis_Contig31_4_1)

3. hexokinase
   D-glucopyranose + ATP → D-glucopyranose 6-phosphate + ADP + H+  (cytosol)
   Genes: (P_littoralis_Contig4_109_3) or (P_littoralis_Contig30_113_1) or (P_littoralis_Contig254_8_2) or (P_littoralis_Contig130_65_1) or (P_littoralis_Contig57_54_1) or (P_littoralis_Contig54_106_1)

Genes: P_littoralis_Contig57_54_1, P_littoralis_Contig30_113_1, P_littoralis_Contig21_196_1, P_littoralis_Contig54_106_1, P_littoralis_Contig4_109_3, P_littoralis_Contig254_8_2, P_littoralis_Contig130_65_1, P_littoralis_Contig174_29_6, P_littoralis_Contig515_18_7, P_littoralis_Contig512_3_1, P_littoralis_Contig605_1_3, P_littoralis_Contig31_4_1